Pathway: Pantothenate and CoA biosynthesis - Vagococcus teuberi
KEGG pathway vte00770
Organism: Vagococcus teuberi (Prokaryotes > Bacteria > Bacilli > Vagococcus)
Derived from the reference map by orthology, which does not show that the pathway is active here.
Class: Metabolism > Metabolism of cofactors and vitamins

[Coenzyme A biosynthesis, pantothenate => CoA (module M00120, partly present)]
1) Pantothenate => D-4'-Phosphopantothenate. ATP + Pantothenate <=> ADP + D-4'-Phosphopantothenate (R03018, EC 2.7.1.33). Catalysed by type I pantothenate kinase: BHY08_09160.
2) D-4'-Phosphopantothenate => (R)-4'-Phosphopantothenoyl-L-cysteine. Reaction R04230 or R04231. No gene is listed for this step.
3) (R)-4'-Phosphopantothenoyl-L-cysteine => Pantetheine 4'-phosphate. (R)-4'-Phosphopantothenoyl-L-cysteine <=> Pantetheine 4'-phosphate + CO2 (R03269, EC 4.1.1.36). Catalysed by phosphopantothenoylcysteine decarboxylase: BHY08_08980.
4) Pantetheine 4'-phosphate <=> Dephospho-CoA. ATP + Pantetheine 4'-phosphate <=> Diphosphate + Dephospho-CoA (R03035, EC 2.7.7.3). Catalysed by pantetheine-phosphate adenylyltransferase: BHY08_03435.
5) Dephospho-CoA => CoA. ATP + Dephospho-CoA <=> ADP + CoA (R00130, EC 2.7.1.24). Catalysed by dephospho-CoA kinase: BHY08_04995.

[Further reactions]
* 2-Dehydropantoate <=> (R)-Pantoate. (R)-Pantoate + NADP+ <=> 2-Dehydropantoate + NADPH + H+ (R02472, EC 1.1.1.169). Catalysed by 2-dehydropantoate 2-reductase: BHY08_04520.
* L-Valine <=> 3-Methyl-2-oxobutanoic acid. L-Valine + 2-Oxoglutarate <=> 3-Methyl-2-oxobutanoic acid + L-Glutamate (R01214, EC 2.6.1.42). Catalysed by branched-chain amino acid aminotransferase: BHY08_02270.
* 3-Aminopropanal => beta-Alanine. 3-Aminopropanal + NAD+ + H2O <=> beta-Alanine + NADH + H+ (R00904, EC 1.2.1.3). Catalysed by aldehyde dehydrogenase (NAD+): BHY08_01060, BHY08_03710.
* CoA + Apo-[acyl-carrier protein] => Acyl-carrier protein + Adenosine 3',5'-bisphosphate. CoA + Apo-[acyl-carrier protein] <=> Adenosine 3',5'-bisphosphate + Acyl-carrier protein (R01625, EC 2.7.8.7). Catalysed by holo-[acyl-carrier protein] synthase: BHY08_00705.
* Pyruvate => (S)-2-Acetolactate. (S)-2-Acetolactate + CO2 <=> 2 Pyruvate (R00226, EC 2.2.1.6). Catalysed by acetolactate synthase I/II/III large subunit: BHY08_09750; acetolactate synthase I/III small subunit: BHY08_09745.
* (S)-2-Acetolactate => (R)-2,3-Dihydroxy-3-methylbutanoate. (R)-2,3-Dihydroxy-3-methylbutanoate + NADP+ <=> (S)-2-Acetolactate + NADPH + H+ (R04439, EC 1.1.1.86). Catalysed by ketol-acid reductoisomerase: BHY08_09740.
* (R)-2,3-Dihydroxy-3-methylbutanoate => 3-Methyl-2-oxobutanoic acid. (R)-2,3-Dihydroxy-3-methylbutanoate <=> 3-Methyl-2-oxobutanoic acid + H2O (R04441, EC 4.2.1.9). Catalysed by dihydroxy-acid dehydratase: BHY08_09755.
* Pantetheine => Pantetheine 4'-phosphate. ATP + Pantetheine <=> ADP + Pantetheine 4'-phosphate (R02971, EC 2.7.1.33). Catalysed by type I pantothenate kinase: BHY08_09160.
* N-((R)-Pantothenoyl)-L-cysteine => (R)-4'-Phosphopantothenoyl-L-cysteine. ATP + N-((R)-Pantothenoyl)-L-cysteine <=> ADP + (R)-4'-Phosphopantothenoyl-L-cysteine (R04391, EC 2.7.1.33). Catalysed by type I pantothenate kinase: BHY08_09160.

[Modules complete in this genome]
* Valine/isoleucine biosynthesis, pyruvate => valine / 2-oxobutanoate => isoleucine (M00019)
